# Glycosaminoglycan degradation - Solanum dulcamara (climbing nightshade)
KEGG pathway sdul00531
Organism: Solanum dulcamara (climbing nightshade) (Eukaryotes > Plants > Eudicots > Nightshade family)
Projected from a reference pathway through KEGG orthologs, so not all of it need apply to this organism.
Class: Metabolism > Glycan biosynthesis and metabolism

## Keratan sulfate degradation (module M00079, partly present)
1) Keratan sulfate => (Gal)2 (GlcNAc)2 (S)3. Reaction R07805. No gene is listed for this step.
2) (Gal)2 (GlcNAc)2 (S)3 => (Gal)2 (GlcNAc)2 (S)2. Reaction R07806. No gene is listed for this step.
3) (Gal)2 (GlcNAc)2 (S)2 => (Gal)1 (GlcNAc)2 (S)2. G01977 + H2O <=> G13073 + D-Galactose (R07807, EC 3.2.1.23). Catalysed by beta-galactosidase: 129898772.
4) (Gal)1 (GlcNAc)2 (S)2 => (Gal)1 (GlcNAc)2 (S)1. Reaction R07808. No gene is listed for this step.
5) (Gal)1 (GlcNAc)2 (S)1 => (Gal)1 (GlcNAc)1 (S)1. G13074 + H2O <=> G01391 + N-Acetyl-D-glucosamine (R07809, EC 3.2.1.52). Catalysed by hexosaminidase: 129898761, 129886884, 129881033.
* Alternative to steps 4-5: (Gal)1 (GlcNAc)2 (S)2 => (Gal)1 (GlcNAc)1 (S)1. G13073 + H2O <=> G01391 + N-Acetyl-D-glucosamine 6-sulfate (R07810, EC 3.2.1.52). Catalysed by hexosaminidase: 129898761, 129886884, 129881033.

## Further reactions
* Heparan sulfate <=> (GlcA)2 (GlcN)1 (GlcNAc)1 (LIdoA)1 (S)4. Heparan sulfate + H2O <=> Heparan sulfate + G13034 (R07811, EC 3.2.1.166). Catalysed by heparanase: 129876776, 129891442, 129880105, 129894290, 129898619, 129876066.
* (GlcA)2 (GlcN)1 (GlcNAc)1 (S)2 => (GlcA)2 (GlcNAc)2 (S)2. Acetyl-CoA + G13037 <=> CoA + G13038 (R07815, EC 2.3.1.78). Catalysed by heparan-alpha-glucosaminide N-acetyltransferase: 129886145, 129870725, 129882044, 129898612, 129876428.
* (GlcA)2 (GlcNAc)2 (S)2 => (GlcA)2 (GlcNAc)1 (S)2. G13038 + H2O <=> G13039 + N-Acetyl-D-glucosamine (R07816, EC 3.2.1.50). Catalysed by alpha-N-acetylglucosaminidase: 129886988, 129896779.
